MapMan bin: Solute transport > channels > MIP family > Nodulin-26-like intrinsic protein (NIP)
Species: Amborella trichopoda
Database: MapMan bin assignment (PLAZA 5.0)
Identifier: 24.3.1.1
Parent bin: Solute transport > channels > MIP family

Genes assigned to this bin (7):
ATR0053G047, ATR0213G025, ATR0564G279, ATR0661G191, ATR0723G025, ATR0739G079, ATR0782G213
